# beta-Alanine metabolism - Dyella thiooxydans
KEGG pathway dtx00410
Organism: Dyella thiooxydans (Prokaryotes > Bacteria > other Gammaproteobacteria > Dyella)
Derived from the reference map by orthology, which does not show that the pathway is active here.
Class: Metabolism > Metabolism of other amino acids

[Reactions]
* Propenoyl-CoA <=> 3-Hydroxypropionyl-CoA. 3-Hydroxypropionyl-CoA <=> Propenoyl-CoA + H2O (R03045, EC 4.2.1.17). Catalysed by 3-hydroxyacyl-CoA dehydrogenase / enoyl-CoA hydratase / 3-hydroxybutyryl-CoA epimerase: ATSB10_08280.
* beta-Alanine <=> 3-Oxopropanoate. beta-Alanine + 2-Oxoglutarate <=> 3-Oxopropanoate + L-Glutamate (R00908, EC 2.6.1.19, 2.6.1.55). Catalysed by 4-aminobutyrate aminotransferase: ATSB10_15530; 4-aminobutyrate aminotransferase / (S)-3-amino-2-methylpropionate transaminase / 5-aminovalerate transaminase: ATSB10_02720, ATSB10_17560; taurine---2-oxoglutarate transaminase: ATSB10_15490.
* beta-Alanine => Pantothenate. ATP + (R)-Pantoate + beta-Alanine <=> AMP + Diphosphate + Pantothenate (R02473, EC 6.3.2.1). Catalysed by pantoate--beta-alanine ligase: ATSB10_12350.
* L-Aspartate => beta-Alanine. L-Aspartate <=> beta-Alanine + CO2 (R00489, EC 4.1.1.11). Catalysed by aspartate 1-decarboxylase: ATSB10_12340.
